Steroid biosynthesis in Drymodes brunneopygia

Class: Lipid metabolism. Proteins placed by automatic annotation (unreviewed entries).

Other members. Genes: Cyp17a1 (DRYBRU_R05889, A0A7L3KD67)
